Threonine biosynthesis in Oenococcus oeni PSU-1

Genome GCF_000014385.1 (Bacilli); 2 of 3 orthologous groups present.

- ThrB, Homoserine kinase (COG0083; EC 2.7.1.39): OEOE_RS07460 (WP_242821495.1, 206 aa), OEOE_RS09940 (WP_242821496.1, 83 aa)
- ThrC, Threonine synthase (COG0498; EC 4.2.3.1): OEOE_RS07450 (WP_011677761.1, 487 aa)
Not found in this genome: SrkA (COG2334)
